# Alanine, aspartate and glutamate metabolism - Lodderomyces beijingensis
KEGG pathway lbg00250
Organism: Lodderomyces beijingensis (Eukaryotes > Fungi > Ascomycetes > Pichiomycetes)
The steps and any description are KEGG's general ones. This genome's genes are matched to them by orthology.
Class: Metabolism > Amino acid metabolism

GABA (gamma-Aminobutyrate) shunt (module M00027, complete in this genome):
(1) L-Glutamate => 4-Aminobutanoate. L-Glutamate <=> 4-Aminobutanoate + CO2 (R00261, EC 4.1.1.15). Catalysed by glutamate decarboxylase: GAD1 (92205929), LODBEIA_P22580 (92207454).
(2) 4-Aminobutanoate <=> Succinate semialdehyde. 4-Aminobutanoate + 2-Oxoglutarate <=> Succinate semialdehyde + L-Glutamate (R01648, EC 2.6.1.19). Catalysed by 4-aminobutyrate aminotransferase / (S)-3-amino-2-methylpropionate transaminase: UGA1 (92209548), UGA11 (92209802).
(3) Succinate semialdehyde => Succinate. Succinate semialdehyde + NAD+ + H2O <=> Succinate + NADH + H+ (R00713, EC 1.2.1.16). Catalysed by succinate-semialdehyde dehydrogenase / glutarate-semialdehyde dehydrogenase: UGA2 (92208026), LODBEIA_P35220 (92208718). Alternatively: Succinate semialdehyde + NADP+ + H2O <=> Succinate + NADPH + H+ (R00714, EC 1.2.1.16, 1.2.1.79). Catalysed by succinate-semialdehyde dehydrogenase / glutarate-semialdehyde dehydrogenase: UGA2, LODBEIA_P35220.

Further reactions:
L-Glutamate <=> Ammonia + 2-Oxoglutarate. L-Glutamate + NAD+ + H2O <=> 2-Oxoglutarate + Ammonia + NADH + H+ (R00243, EC 1.4.1.2). Catalysed by glutamate dehydrogenase: GDH2 (92207684).
L-Glutamine + 2-Oxoglutarate => L-Glutamate. 2 L-Glutamate + NAD+ <=> L-Glutamine + 2-Oxoglutarate + NADH + H+ (R00093, EC 1.4.1.14). Catalysed by glutamate synthase (NADH): GLT1 (92205742).
L-Glutamate <=> Ammonia + 2-Oxoglutarate. L-Glutamate + NADP+ + H2O <=> 2-Oxoglutarate + Ammonia + NADPH + H+ (R00248, EC 1.4.1.4). Catalysed by glutamate dehydrogenase (NADP+): GDH3 (92210421).
L-Glutamate => L-Glutamine. ATP + L-Glutamate + Ammonia <=> ADP + Orthophosphate + L-Glutamine (R00253, EC 6.3.1.2). Catalysed by glutamine synthetase: GLN1 (92206652).
L-Glutamine => Ammonia + L-Glutamate. L-Glutamine + H2O <=> L-Glutamate + Ammonia (R00256, EC 6.3.5.5). Catalysed by carbamoyl-phosphate synthase large subunit: CPA2 (92206111); carbamoyl-phosphate synthase small subunit: CPA1 (92210097); carbamoyl-phosphate synthase / aspartate carbamoyltransferase: URA2 (92206663).
L-Glutamine => Carbamoyl phosphate. 2 ATP + L-Glutamine + HCO3- + H2O <=> 2 ADP + Orthophosphate + L-Glutamate + Carbamoyl phosphate (R00575, EC 6.3.5.5). Catalysed by carbamoyl-phosphate synthase large subunit: CPA2; carbamoyl-phosphate synthase small subunit: CPA1; carbamoyl-phosphate synthase / aspartate carbamoyltransferase: URA2.
2-Oxoglutaramate => 2-Oxoglutarate. 2-Oxoglutaramate + H2O <=> 2-Oxoglutarate + Ammonia (R00269, EC 3.5.1.3). Catalysed by omega-amidase: NIT3 (92206560).
L-Glutamine => D-Glucosamine 6-phosphate. L-Glutamine + D-Fructose 6-phosphate <=> L-Glutamate + D-Glucosamine 6-phosphate (R00768, EC 2.6.1.16). Catalysed by glutamine---fructose-6-phosphate transaminase (isomerizing): GFA1 (92208613).
L-Glutamine => 5-Phosphoribosylamine. 5-Phosphoribosylamine + Diphosphate + L-Glutamate <=> L-Glutamine + 5-Phospho-alpha-D-ribose 1-diphosphate + H2O (R01072, EC 2.4.2.14). Catalysed by amidophosphoribosyltransferase: ADE4 (92205442).
(S)-1-Pyrroline-5-carboxylate <=> L-Glutamate. (S)-1-Pyrroline-5-carboxylate + NAD+ + 2 H2O <=> L-Glutamate + NADH + H+ (R00707, EC 1.2.1.88). Catalysed by 1-pyrroline-5-carboxylate dehydrogenase: PUT2 (92210676).
(S)-1-Pyrroline-5-carboxylate <=> L-Glutamate. (S)-1-Pyrroline-5-carboxylate + NADP+ + 2 H2O <=> L-Glutamate + NADPH + H+ (R00708, EC 1.2.1.88). Catalysed by 1-pyrroline-5-carboxylate dehydrogenase: PUT2.
L-Alanine <=> Pyruvate. L-Alanine + 2-Oxoglutarate <=> Pyruvate + L-Glutamate (R00258, EC 2.6.1.2). Catalysed by alanine transaminase: ALT1 (92208719).
L-Alanine => Pyruvate. L-Alanine + Glyoxylate <=> Pyruvate + Glycine (R00369, EC 2.6.1.44). Catalysed by alanine-glyoxylate transaminase / serine-glyoxylate transaminase / serine-pyruvate transaminase: LODBEIA_P40550 (92209251).
2-Oxosuccinamate => Oxaloacetate. 2-Oxosuccinamate + H2O <=> Oxaloacetate + Ammonia (R00348, EC 3.5.1.3). Catalysed by omega-amidase: NIT3.
L-Aspartate <=> Oxaloacetate. L-Aspartate + 2-Oxoglutarate <=> Oxaloacetate + L-Glutamate (R00355, EC 2.6.1.1). Catalysed by aspartate aminotransferase, cytoplasmic: AAT21 (92207031); aspartate aminotransferase, mitochondrial: AAT1 (92205674).
L-Asparagine => L-Aspartate. L-Asparagine + H2O <=> L-Aspartate + Ammonia (R00485, EC 3.5.1.1). Catalysed by L-asparaginase: LODBEIA_P19940 (92207190).
L-Aspartate <=> L-Asparagine. ATP + L-Aspartate + L-Glutamine + H2O <=> AMP + Diphosphate + L-Asparagine + L-Glutamate (R00578, EC 6.3.5.4). Catalysed by asparagine synthase (glutamine-hydrolysing): ASN1 (92208840).
L-Aspartate => N6-(1,2-Dicarboxyethyl)-AMP. GTP + IMP + L-Aspartate <=> GDP + Orthophosphate + N6-(1,2-Dicarboxyethyl)-AMP (R01135, EC 6.3.4.4). Catalysed by adenylosuccinate synthase: ADE12 (92205808).
N6-(1,2-Dicarboxyethyl)-AMP => Fumarate. N6-(1,2-Dicarboxyethyl)-AMP <=> Fumarate + AMP (R01083, EC 4.3.2.2). Catalysed by adenylosuccinate lyase: ADE13 (92206957).
L-Aspartate => N-Carbamoyl-L-aspartate. Carbamoyl phosphate + L-Aspartate <=> Orthophosphate + N-Carbamoyl-L-aspartate (R01397, EC 2.1.3.2). Catalysed by carbamoyl-phosphate synthase / aspartate carbamoyltransferase: URA2.
L-Aspartate => N-(L-Arginino)succinate. ATP + L-Citrulline + L-Aspartate <=> AMP + Diphosphate + N-(L-Arginino)succinate (R01954, EC 6.3.4.5). Catalysed by argininosuccinate synthase: ARG1 (92205764).
N-(L-Arginino)succinate => Fumarate. N-(L-Arginino)succinate <=> Fumarate + L-Arginine (R01086, EC 4.3.2.1). Catalysed by argininosuccinate lyase: ARG4 (92211288).

Modules complete in this genome:
GABA (gamma-Aminobutyrate) shunt (M00027)
